Phosphatidylinositol phosphate biosynthesis in Semnornis frantzii

Class: Phospholipid metabolism. Proteins placed by automatic annotation (unreviewed entries).

Member: phosphatidylinositol-4,5-bisphosphate 3-kinase (EC 2.7.1.153). Genes: Pik3cg (SEMFRA_R01958, A0A7L2I8R1)
  a 1,2-diacyl-sn-glycero-3-phospho-(1D-myo-inositol-4,5-bisphosphate) + ATP = a 1,2-diacyl-sn-glycero-3-phospho-(1D-myo-inositol-3,4,5-trisphosphate) + ADP + H(+) [RHEA:21292]
Member: phosphatidylinositol-4,5-bisphosphate 3-kinase (EC 2.7.1.153); phosphatidylinositol 3-kinase (EC 2.7.1.137). Genes: Pik3cd (SEMFRA_R04688, A0A7L2I992)
  a 1,2-diacyl-sn-glycero-3-phospho-(1D-myo-inositol-4,5-bisphosphate) + ATP = a 1,2-diacyl-sn-glycero-3-phospho-(1D-myo-inositol-3,4,5-trisphosphate) + ADP + H(+) [RHEA:21292]
  1-octadecanoyl-2-(5Z,8Z,11Z,14Z)-eicosatetraenoyl-sn-glycero-3-phospho-1D-myo-inositol 4,5-bisphosphate + ATP = 1-octadecanoyl-2-(5Z,8Z,11Z,14Z-eicosatetraenoyl)-sn-glycero-3-phospho-(1D-myo-inositol 3,4,5-triphosphate) + ADP + H(+) [RHEA:43396]
  a 1,2-diacyl-sn-glycero-3-phospho-(1D-myo-inositol) + ATP = a 1,2-diacyl-sn-glycero-3-phospho-(1D-myo-inositol-3-phosphate) + ADP + H(+) [RHEA:12709]
